Selenocompound metabolism - Leishmania enriettii
KEGG pathway lenr00450
Organism: Leishmania enriettii (Eukaryotes > Protists > Euglenozoa > Kinetoplasts)
Derived from the reference map by orthology, which does not show that the pathway is active here.
Class: Metabolism > Metabolism of other amino acids

[Reactions]
Hydrogen selenide => Selenophosphoric acid. ATP + Hydrogen selenide + H2O <=> AMP + Selenophosphoric acid + Orthophosphate (R03595, EC 2.7.9.3). Catalysed by selenide, water dikinase: CUR178_00579 (94167870).
O-Phosphoseryl-tRNA(Sec) + Selenophosphoric acid => L-Selenocysteinyl-tRNA(Sec). O-Phosphoseryl-tRNA(Sec) + Selenophosphoric acid + H2O <=> L-Selenocysteinyl-tRNA(Sec) + 2 Orthophosphate (R08224, EC 2.9.1.2). Catalysed by O-phospho-L-seryl-tRNASec:L-selenocysteinyl-tRNA synthase: CUR178_07226 (94174385).
Se-Methyl-L-selenocysteine => Methaneselenol. Se-Methyl-L-selenocysteine + H2O <=> Pyruvate + Ammonia + Methaneselenol (R09366, EC 4.4.1.13). Catalysed by kynurenine---oxoglutarate transaminase / cysteine-S-conjugate beta-lyase / glutamine---phenylpyruvate transaminase: CUR178_01894 (94169170).
Se-Methyl-L-selenocysteine => Methylselenopyruvate. Se-Methyl-L-selenocysteine + 4-Methylthio-2-oxobutanoic acid <=> Methylselenopyruvate + L-Methionine (R09373, EC 2.6.1.-). Catalysed by kynurenine---oxoglutarate transaminase / cysteine-S-conjugate beta-lyase / glutamine---phenylpyruvate transaminase: CUR178_01894.
L-Selenocystathionine => Selenohomocysteine. L-Selenocystathionine + H2O <=> Selenohomocysteine + Ammonia + Pyruvate (R04941, EC 4.4.1.13). Catalysed by kynurenine---oxoglutarate transaminase / cysteine-S-conjugate beta-lyase / glutamine---phenylpyruvate transaminase: CUR178_01894; cysteine-S-conjugate beta-lyase: CUR178_04740 (94171953).
Selenohomocysteine => L-Selenomethionine. Selenohomocysteine + 5-Methyltetrahydropteroyltri-L-glutamate <=> L-Selenomethionine + Tetrahydropteroyltri-L-glutamate (R09365, EC 2.1.1.13, 2.1.1.14). Catalysed by 5-methyltetrahydrofolate--homocysteine methyltransferase: CUR178_06539 (94173715); 5-methyltetrahydropteroyltriglutamate--homocysteine methyltransferase: CUR178_02539 (94169805).
L-Selenomethionine => Selenomethionyl-tRNA(Met). ATP + L-Selenomethionine + tRNA(Met) <=> AMP + Diphosphate + Selenomethionyl-tRNA(Met) (R04773, EC 6.1.1.10). Catalysed by methionyl-tRNA synthetase: CUR178_06226 (94173409).
